# Aminobenzoate degradation - Kribbella soli
KEGG pathway ksl00627
Organism: Kribbella soli (Prokaryotes > Bacteria > Actinomycetota > Kribbella)
The steps and any description are KEGG's general ones. This genome's genes are matched to them by orthology.
Class: Metabolism > Xenobiotics biodegradation and metabolism

[Reactions]
* 3,4-Dihydroxybenzoate => 4-Carboxy-2-hydroxymuconate semialdehyde. 3,4-Dihydroxybenzoate + Oxygen <=> 4-Carboxy-2-hydroxymuconate semialdehyde (R01632, EC 1.13.11.8). Catalysed by protocatechuate 4,5-dioxygenase, beta chain: OG809_36140.
* 4-Hydroxybenzaldehyde => 4-Hydroxybenzoate. 4-Hydroxybenzaldehyde + NAD+ + H2O <=> 4-Hydroxybenzoate + NADH + H+ (R01293, EC 1.2.1.28). Catalysed by benzaldehyde dehydrogenase (NAD): OG809_36400.
* Benzaldehyde => Benzoate. Benzaldehyde + NAD+ + H2O <=> Benzoate + NADH + H+ (R01419, EC 1.2.1.28). Catalysed by benzaldehyde dehydrogenase (NAD): OG809_36400.
* Crotonoyl-CoA => (S)-3-Hydroxybutanoyl-CoA. (S)-3-Hydroxybutanoyl-CoA <=> Crotonoyl-CoA + H2O (R03026, EC 4.2.1.17). Catalysed by enoyl-CoA hydratase: OG809_40620.
* Benzonitrile => Benzoate. Benzonitrile + 2 H2O <=> Benzoate + Ammonia (R05591, EC 3.5.5.1). Catalysed by nitrilase: OG809_28615.
* Benzonitrile => Benzamide. Benzonitrile + H2O <=> Benzamide (R05596, EC 4.2.1.84). Catalysed by nitrile hydratase subunit alpha: nthA (OG809_34975); nitrile hydratase subunit beta: nthB (OG809_34980).
* Benzamide => Benzoate. Benzamide + H2O <=> Benzoate + Ammonia (R05590, EC 3.5.1.4). Catalysed by amidase: OG809_17645, OG809_19400, OG809_26715.
* 3-O-Methylgallate => 2-Pyrone-4,6-dicarboxylate. 3-O-Methylgallate + Oxygen <=> 2-Pyrone-4,6-dicarboxylate + Methanol (R04280, EC 1.13.11.8). Catalysed by protocatechuate 4,5-dioxygenase, beta chain: OG809_36140.
* Gallate => (1E)-4-Oxobut-1-ene-1,2,4-tricarboxylate. Gallate + Oxygen <=> (1E)-4-Oxobut-1-ene-1,2,4-tricarboxylate (R09565, EC 1.13.11.8). Catalysed by protocatechuate 4,5-dioxygenase, beta chain: OG809_36140.
* 3-O-Methylgallate => 4-Carboxy-2-hydroxy-6-methoxy-6-oxohexa-2,4-dienoate. 3-O-Methylgallate + Oxygen <=> 4-Carboxy-2-hydroxy-6-methoxy-6-oxohexa-2,4-dienoate (R09272, EC 1.13.11.8). Catalysed by protocatechuate 4,5-dioxygenase, beta chain: OG809_36140.
